# Il2
Organism: Mus musculus (translated from human by orthology)
Identifier: P04351
Protein name: Interleukin-2

Regulation collected from pathway and interaction resources:
- Il2ra (Interleukin-2 receptor subunit alpha) inhibits Il2 [CellCall, DIP, HINT, HPMR, HPRD, InnateDB, IntAct, NetPath, SPIKE, Wang; PMID 17032757, 12649439, 15178252, 15933202, 16293754, 16477002, 1940342, 1993646, 3095922, 35631447, 36459543, 6815536, 8580082, 8894436, 8960125, 15265897, 3116143, 8260650]
- Il2rb (Interleukin-2 receptor subunit beta) inhibits Il2 [CellCall, DIP, HINT, HPMR, HPRD, InnateDB, IntAct, NetPath, SPIKE, Wang; PMID 22446627, 8006584, 11035066, 15178252, 16293754, 16477002, 1940342, 28405498, 3095922, 3098894, 8049354, 15265897, 15933202, 8568232, 3116143, 8260650]
- Il2rg (Cytokine receptor common subunit gamma) inhibits Il2 [CellCall, DIP, HINT, HPMR, HPRD, InnateDB, NetPath, SPIKE, Wang; PMID 8006584, 11418623, 16293754, 16477002, 22446627, 28405498, 7681595, 15265897, 15933202, 10662798, 8049354, 8568232, 8260650, 1631559]
- Nfatc1 inhibits Il2 [ACSN, Wang; PMID 16406523, 17928811, 19218564, 20452955]
- Creb1 (Cyclic AMP-responsive element-binding protein 1) activates Il2 [SPIKE; PMID 21084670]
- Foxp1 acts on Il2 [SPIKE; PMID 12692134]
- Ifna1 (Interferon alpha-1) activates Il2 [HPRD, Wang; PMID 3262520]
- Ifna11 (Interferon alpha-11) activates Il2 [HPRD, Wang; PMID 3262520]
- Ifna12 (Interferon alpha-12) activates Il2 [HPRD, Wang; PMID 3262520]
- Ifna13 (Interferon alpha-13) activates Il2 [HPRD, Wang; PMID 3262520]
- Ifna14 activates Il2 [HPRD, Wang; PMID 3262520]
- Ifna15 activates Il2 [HPRD, Wang; PMID 3262520]
- Ifna16 activates Il2 [HPRD, Wang; PMID 3262520]
- Ifna2 activates Il2 [HPRD, Wang; PMID 3262520]
- Ifna4 (Interferon alpha-4) activates Il2 [HPRD, Wang; PMID 3262520]
- Ifna5 activates Il2 [HPRD, Wang; PMID 3262520]
- Ifna6 activates Il2 [HPRD, Wang; PMID 3262520]
- Ifna7 activates Il2 [HPRD, Wang; PMID 3262520]
- Ifna9 (Interferon alpha-9) activates Il2 [HPRD, Wang; PMID 3262520]
- Ifnab activates Il2 [HPRD, Wang; PMID 3262520]
- Signalling regulators without a cited paper, each activates Il2: Adra1d, Alpk1, B2m, Cd22, Cd247, Cd28, Cd3d, Cd3e, Cd3g, Cd8a, Cd8b, Cela1, Csf1, Ctla4, Fos, Fosl1, H2-D1, H2-Q10, H2-Q7, H2-T5, Hmga1, Ikbkg, Il15, Il1a, Il1b, Il5, Il6, Isg15, Jun, Junb, Lbr, Lcp2, Mmp2, Ptma, Raf1, Socs2 [Wang]; Atf2, Nfkb1 [Cui2007, Wang]
- Signalling regulators without a cited paper, each inhibits Il2: Batf3, Bcl6, Cd40, Cd40lg, Chat, Cish, Crem, Csf2, Csf3, Ebi3, Egr2, Egr3, Foxp3, Il27, Il27ra, Il4, Il6st, Itgal, Jak1, Jak2, Jak3, Lck, Map3k7, Nfatc2, Nfatc3, Nr3c1, Prkd2, Rac2, Rhoa, Rnf128, Socs1, Socs3, Stat4, Tgfb2, Tyk2 [Wang]
- Signalling regulators without a cited paper, each activates (majority of sources) or inhibits Il2: Mapk9, Nfkbia [Cui2007, Wang]
- Jun (Transcription factor Jun) activates (majority of sources) or inhibits Il2 [CytReg, DoRothEA-A, ExTRI, HTRI, HTRIdb, IntAct, KEGG, NTNU.Curated, RegNetwork, TFactS, TRED, TRRD, TRRUST, DoRothEA confidence A; PMID 10320367, 10700231, 10878360, 12370343, 12884855, 16116194, 17097050, 1737937, 1740667, 19181930, 20557936, 21832163, 7565732, 7642615, 7739550, 7989759, 8051409, 8114694, 8397339, 8436291, 8468462, 8473495, 8660843, 8683110, 9233628, 9541574, 9590239, 9605137, 9774418]
- Fos (Protein c-Fos) induces transcription of Il2 [CytReg, ExTRI, GEREDB, IntAct, KEGG, RegNetwork, TRED, DoRothEA confidence A; PMID 10601992, 11260070, 11262396, 11385624, 11685114, 12432566, 1305903, 15170389, 1737937, 18725523, 1916630, 19181930, 20557936, 20680391, 22474330, 2518655, 7565732, 7739550, 7989759, 8114694, 8397339, 8468462, 8473495, 8660843, 8893011, 9233628, 9590239, 9605137]
- Rel induces transcription of Il2 [CytReg, ExTRI, RegNetwork, TRED, TRRUST, DoRothEA confidence A; PMID 11254713, 11313336, 11917142, 12646638, 15079071, 16585559, 17182554, 17641034, 21371435, 21832163, 21890374, 22860011, 24853588, 27898347, 7623820, 7744006, 7969133, 7982907, 8152309, 8383323, 8670878, 8814256, 8920856, 8934574, 8977179, 9233628, 9547358, 9605137]
- Rela (Transcription factor p65) induces transcription of Il2 [CytReg, ExTRI, IntAct, KEGG, RegNetwork, TRED, TRRUST, DoRothEA confidence A; PMID 11035116, 11145913, 12027419, 15477007, 15585831, 15710339, 1604322, 16275766, 17179947, 18045535, 18207244, 19968887, 21832163, 22427656, 23578476, 28199730, 7623820, 7730629, 8383323, 8814256, 8934574, 8977179, 9111330, 9135552, 9233628, 9417120, 9605137, 9737979]
- Nfkb1 (Nuclear factor NF-kappa-B p105 subunit) induces transcription of Il2 [CytReg, DoRothEA-A, ExTRI, KEGG, PAZAR, RegNetwork, TFactS, TRED, TRRUST, DoRothEA confidence A; PMID 11035116, 11145913, 12027419, 15079071, 15477007, 1604322, 1707162, 17491020, 17641034, 1777483, 18207244, 19968887, 2848811, 7623820, 7730629, 7744006, 7957556, 8254209, 8383323, 8814256, 8834450, 8977179, 9111330, 9135552, 9233628, 9737979]
- Nfatc2 (Nuclear factor of activated T-cells, cytoplasmic 2) induces transcription of Il2 [CytReg, ExTRI, GEREDB, IntAct, KEGG, PAZAR, DoRothEA confidence A; PMID 11956291, 12560487, 15180435, 16873067, 1712901, 17237447, 17513763, 18097033, 20557936, 21458306, 21799768, 21832163, 24561192, 7565732, 7706710, 7982959, 8014029, 8098881, 8397339, 8441422, 8576111, 8577772, 8631809, 8668213, 9047239]
- Foxp3 (Forkhead box protein P3) represses transcription of Il2 [CytReg, ExTRI, IntAct, NTNU.Curated, TRRUST, DoRothEA confidence A; PMID 11483607, 16873067, 17028180, 17416586, 17430097, 17586580, 17632414, 17922010, 18324310, 18759924, 18779564, 19172156, 19564342, 20429413, 21458306, 21654845, 21955384, 22579476, 22806628, 23275607, 23954131, 25567984]
- Nfatc1 induces transcription of Il2 [CytReg, DoRothEA-A, ExTRI, GEREDB, IntAct, KEGG, NTNU.Curated, PAZAR, SIGNOR, TFactS, TRRUST, DoRothEA confidence A; PMID 10656874, 12560487, 15005855, 15347678, 16498406, 17179947, 17513763, 18097033, 18769450, 19181930, 19564342, 20557936, 21832163, 23924068, 7730629, 7739550, 8202141, 8543769, 8631809, 8660843, 9756940, 10022916]
- Pou2f1 induces transcription of Il2 [CytReg, DoRothEA-A, ExTRI, NTNU.Curated, PAZAR, RegNetwork, TRED, TRRUST, DoRothEA confidence A; PMID 11781715, 16498406, 1701825, 1707162, 17548609, 21051540, 2204815, 2848811, 7989759, 8436291, 8473495, 8660843, 8977179, 9047239, 9135552]
- Crem (cAMP-responsive element modulator) activates (majority of sources) or inhibits Il2 [CytReg, DoRothEA-A, ExTRI, HTRI, HTRIdb, IntAct, SIGNOR, TRRUST, DoRothEA confidence A; PMID 10586058, 11238674, 12370343, 12626549, 15322221, 15841182, 17056544, 17237447, 21976679, 22942433, 23019580, 23124208, 8622971, 9545284]
- Stat5a (Signal transducer and activator of transcription 5A) induces transcription of Il2 [ExTRI, KEGG, KEGG-MEDICUS; PMID 10022878, 11435608, 17182565, 17911616, 22854263, 24550509, 24587342, 7479881, 8683106, 8943338, 9121484, 9817603]
- Creb1 (Cyclic AMP-responsive element-binding protein 1) induces transcription of Il2 [CytReg, ExTRI, NTNU.Curated, RegNetwork, TFactS, TRED, TRRD, TRRUST, DoRothEA confidence A; PMID 11238674, 11313407, 12370343, 12432566, 12626549, 15993752, 17548609, 8670878, 8814256]
- Egr1 (Early growth response protein 1) induces transcription of Il2 [CytReg, ExTRI, NTNU.Curated, PAZAR, RegNetwork, TFactS, TRED, TRRUST, DoRothEA confidence A; PMID 10656874, 12560487, 17142725, 19915002, 20680391, 7673240, 8773576, 9756940]
- Junb (Transcription factor JunB) induces transcription of Il2 [CytReg, ExTRI, GEREDB, IntAct, DoRothEA confidence D; PMID 11385624, 11685114, 1737937, 18424718, 18769450, 21371435, 7989759]
- Nfatc3 induces transcription of Il2 [CytReg, ExTRI; PMID 17513763, 21642596, 7730629, 7739550, 8543769, 9017603]
- Ikzf1 represses transcription of Il2 [CytReg, ExTRI, NTNU.Curated; PMID 17148585, 18025173, 19828627, 22684523, 24328678]
- Myc (Myc proto-oncogene protein) induces transcription of Il2 [DoRothEA-A, ExTRI, HTRI, HTRIdb, RegNetwork, TRED, DoRothEA confidence A; PMID 10702306, 12695333, 1349016, 8962093, 9417120]
- Sp1 induces transcription of Il2 [CytReg, ExTRI, RegNetwork, TRED, TRRUST, DoRothEA confidence A; PMID 10656874, 12560487, 8814256, 9175624, 9756940]
- Hmga1 (High mobility group protein HMG-I/HMG-Y) induces transcription of Il2 [CytReg, ExTRI; PMID 10706706, 10848593, 8896456, 8934574]
- Runx1 induces transcription of Il2 [CytReg, ExTRI, GEREDB, IntAct, Pavlidis2021, TRRUST, DoRothEA confidence A; PMID 17377532, 17466384, 21292764, 22253733]
- Tp53 (Cellular tumor antigen p53) represses transcription of Il2 [ExTRI, GEREDB, NTNU.Curated, RegNetwork, TRED, DoRothEA confidence D; PMID 10479400, 11129286, 12471108, 8877730]
- Vdr (Vitamin D3 receptor) activates (majority of sources) or inhibits Il2 [CytReg, ExTRI, TRRUST, DoRothEA confidence D; PMID 22529297, 7565732, 9551973, 9553089]
- Ets1 (Protein C-ets-1) activates (majority of sources) or inhibits Il2 [CytReg, ExTRI, NTNU.Curated, RegNetwork, TRED, TRRUST, DoRothEA confidence A; PMID 24019486, 7876544, 9780181]
- Jund (Transcription factor JunD) induces transcription of Il2 [CytReg, ExTRI; PMID 11685114, 1737937, 7989759]
- Tbx21 (T-box transcription factor TBX21) represses transcription of Il2 [ExTRI, SIGNOR; PMID 10761931, 16275766, 24006458]
- Zeb1 (Zinc finger E-box-binding homeobox 1) represses transcription of Il2 [CytReg, ExTRI, NTNU.Curated; PMID 11893416, 19181930, 9574548]
- Fosb (Protein FosB) induces transcription of Il2 [CytReg, ExTRI, NTNU.Curated; PMID 7989759, 9171236]
- Fosl1 (Fos-related antigen 1) represses transcription of Il2 [ExTRI, NTNU.Curated; PMID 11385624, 1737937]
- Foxk2 (Forkhead box protein K2) induces transcription of Il2 [ExTRI, GOA, NTNU.Curated, TRRUST, DoRothEA confidence D; PMID 16624804, 9065434]
- Ikzf3 (Zinc finger protein Aiolos) induces transcription of Il2 [CytReg, ExTRI, NTNU.Curated; PMID 20676092, 22751139]
- Irf4 (Interferon regulatory factor 4) induces transcription of Il2 [CytReg, ExTRI; PMID 12374808, 21890374]
- Nfam1 (NFAT activation molecule 1) regulates transcription of Il2 [PAZAR; PMID 1707162, 2848811]
- Nr3c1 (Glucocorticoid receptor) represses transcription of Il2 [ExTRI, GEREDB, NTNU.Curated; PMID 2159467, 9510064]
- Rorc represses transcription of Il2 [ExTRI, GEREDB, NTNU.Curated; PMID 10820242, 11550795]
- Tcf7 induces transcription of Il2 [CytReg, ExTRI, NTNU.Curated; PMID 2088505, 23954131]
- Bach2 (Transcription regulator protein BACH2) induces transcription of Il2 [CytReg, ExTRI, IntAct, NTNU.Curated, TRRUST, DoRothEA confidence A; PMID 18769450]
- Egr4 (Early growth response protein 4) induces transcription of Il2 [CytReg, RegNetwork, TRED, DoRothEA confidence D; PMID 12560487]
- Ets2 (Protein C-ets-2) represses transcription of Il2 [ExTRI, NTNU.Curated, RegNetwork, TRED, DoRothEA confidence D; PMID 14735145]
- Fosl2 (Fos-related antigen 2) induces transcription of Il2 [CytReg; PMID 21832163]
- Foxp1 induces transcription of Il2 [DoRothEA-A, JASPAR, PAZAR, TFe, DoRothEA confidence A; PMID 12692134]
- Hdac1 (Histone deacetylase 1) represses transcription of Il2 [TRRUST; PMID 17056544]
- Ikzf2 (Zinc finger protein Helios) induces transcription of Il2 [CytReg, ExTRI; PMID 23275607]
- Ilf2 (Interleukin enhancer-binding factor 2) regulates transcription of Il2 [TRRUST; PMID 9065434]
- Ilf3 (Interleukin enhancer-binding factor 3) induces transcription of Il2 [TRRUST; PMID 18097023]
- Kat5 (Histone acetyltransferase KAT5) induces transcription of Il2 [TRRUST; PMID 11145913]
- Klf2 (Krueppel-like factor 2) induces transcription of Il2 [CytReg, ExTRI, TRRUST, DoRothEA confidence D; PMID 16116194]
- Mafk (Transcription factor MafK) induces transcription of Il2 [CytReg, ExTRI; PMID 11737266]
- Nr2f6 (Nuclear receptor subfamily 2 group F member 6) induces transcription of Il2 [CytReg, ExTRI; PMID 18701084]
- Nr4a1 (Nuclear receptor subfamily 4 group A member 1) induces transcription of Il2 [ExTRI, NTNU.Curated; PMID 15466594]
- Ppara (Peroxisome proliferator-activated receptor alpha) induces transcription of Il2 [ExTRI, NTNU.Curated; PMID 12296295]
- Rxra (Retinoic acid receptor RXR-alpha) induces transcription of Il2 [CytReg; PMID 7565732]
- Satb1 induces transcription of Il2 [CytReg, ExTRI, TRRUST, DoRothEA confidence D; PMID 15713622]
- Smad2 (SMAD family member 2) induces transcription of Il2 [CytReg, ExTRI, NTNU.Curated; PMID 21862595]
- Smad3 (SMAD family member 3) induces transcription of Il2 [CytReg, ExTRI, NTNU.Curated; PMID 21862595]
- Stat5b (Signal transducer and activator of transcription 5B) induces transcription of Il2 [ExTRI, KEGG-MEDICUS; PMID 10022878]
- Tob1 (Protein Tob1) represses transcription of Il2 [TRRUST; PMID 11694881]
- Zfp36 (mRNA decay activator protein ZFP36) represses transcription of Il2 [TRRUST; PMID 15634918]
- Binding partners, no direction known: Gata3 [KEGG]; Il2 [HINT, HPRD, NetPath; PMID 12582206, 14664558, 17032757, 17832837, 22446627, 29942088, 33796411, 35294290, 3116143, 8049354, 8260650]; Kitlg [KEGG]; Stat4 [KEGG]